One subsystem of EMBL GEMs Pseudomonas xinjiangensis NRRL B 51270, a genome-scale metabolic model of Pseudomonas xinjiangensis NRRL B 51270: 3 reactions and 6 genes.
The model file names no subsystems; reactions are grouped by the subsystem or pathway that their identifiers have in BiGG, VMH, KEGG or MetaCyc, so a group may be only a fragment of its pathway.

- Crotonoyl-CoA + H+ + NADH -> Butanoyl-CoA + NAD+ in the cytosol. Acyl-CoA dehydrogenase (butanoyl-CoA) (EC 1.3.99.2), encoded by WP_093392374.1 or WP_093396162.1.
- H+ + Trans-Hex-2-enoyl-CoA + NADH -> Hexanoyl-CoA (n-C6:0CoA) + NAD+ in the cytosol. Acyl-CoA dehydrogenase (hexanoyl-CoA) (EC 1.3.1.44), encoded by WP_093392374.1 or WP_093392872.1.
- ATP + CoA + Tetradecanoate (n-C14:0) -> AMP + Diphosphate + Tetradecanoyl-CoA (n-C14:0CoA) in the cytosol. Fatty acid  CoA ligase  tetradecanoate, encoded by WP_093391630.1 or WP_093392070.1 or WP_093396651.1.

Subsystem: Fatty Acid Degradation